UMP biosynthesis via de novo pathway in Candidatus Planktophila vernalis

Class: Pyrimidine metabolism. Proteins placed by automatic annotation (unreviewed entries).

Sub-pathway: (S)-dihydroorotate from bicarbonate
Step 1 of 3: carbamoyl-phosphate synthase (glutamine-hydrolyzing) (EC 6.3.5.5); glutaminase (EC 3.5.1.2). Genes: carA (A7sIIA15_03445, A0A249KSZ1)
  hydrogencarbonate + L-glutamine + 2 ATP + H2O = carbamoyl phosphate + L-glutamate + 2 ADP + phosphate + 2 H(+) [RHEA:18633]
  L-glutamine + H2O = L-glutamate + NH4(+) [RHEA:15889]
Step 1 of 3: carbamoyl-phosphate synthase (glutamine-hydrolyzing) (EC 6.3.5.5); carbamoyl-phosphate synthase (ammonia) (EC 6.3.4.16). Genes: carB (A7sIIA15_03450, A0A249KSZ6)
  hydrogencarbonate + L-glutamine + 2 ATP + H2O = carbamoyl phosphate + L-glutamate + 2 ADP + phosphate + 2 H(+) [RHEA:18633]
  hydrogencarbonate + NH4(+) + 2 ATP = carbamoyl phosphate + 2 ADP + phosphate + 2 H(+) [RHEA:18029]
Step 2 of 3: aspartate carbamoyltransferase (EC 2.1.3.2). Genes: pyrB (A7sIIA15_03435, A0A249KT29)
  carbamoyl phosphate + L-aspartate = N-carbamoyl-L-aspartate + phosphate + H(+) [RHEA:20013]
Step 3 of 3: dihydroorotase (EC 3.5.2.3). Genes: pyrC (A7sIIA15_03440, A0A249KV25)
  (S)-dihydroorotate + H2O = N-carbamoyl-L-aspartate + H(+) [RHEA:24296]

Sub-pathway: UMP from orotate
Step 1 of 2: orotate phosphoribosyltransferase (EC 2.4.2.10). Genes: pyrE (A7sIIA15_06800, A0A249KUQ3)
  orotidine 5'-phosphate + diphosphate = orotate + 5-phospho-alpha-D-ribose 1-diphosphate [RHEA:10380]
Step 2 of 2: orotidine-5'-phosphate decarboxylase (EC 4.1.1.23). Genes: A7sIIA15_03465 (A0A249KT40)
  orotidine 5'-phosphate + H(+) = UMP + CO2 [RHEA:11596]

Not placed at a step:
Member. Genes: pyrD (A7sIIA15_03460, A0A249KT99)
  (S)-dihydroorotate + A = orotate + AH2 [RHEA:18073]
